A KEGG organism pathway
Organism: Geothrix sp. PMB-07 (Prokaryotes > Bacteria > Acidobacteriota > Geothrix)
Genes are placed on KEGG's reference pathway by orthology. The organism may not use every step.
Only part of this genome's gene assignments is listed here.

Reactions
dTDP-glucose => dTDP-4-oxo-6-deoxy-D-glucose. dTDP-glucose <=> dTDP-4-oxo-6-deoxy-D-glucose + H2O (R06513, EC 4.2.1.46). Catalysed by dTDP-glucose 4,6-dehydratase: rfbB (Q9293_16570).

This pathway is Acarbose and validamycin biosynthesis - Geothrix sp. PMB-07.
KEGG pathway gep00525
Class: Metabolism > Biosynthesis of other secondary metabolites
